Protein lipoylation via endogenous pathway in Bordetella petrii DSM 12804

Class: Protein modification. Proteins placed by automatic annotation (unreviewed entries).

Sub-pathway: protein N(6)-(lipoyl)lysine from octanoyl-[acyl-carrier-protein]
Step 2 of 2: lipoyl synthase (EC 2.8.1.8). Genes: lipA (Bpet4803, A9IH65)
  [[Fe-S] cluster scaffold protein carrying a second [4Fe-4S](2+) cluster] + N(6)-octanoyl-L-lysyl-[protein] + 2 oxidized [2Fe-2S]-[ferredoxin] + 2 S-adenosyl-L-methionine + 4 H(+) = [[Fe-S] cluster scaffold protein] + N(6)-[(R)-dihydrolipoyl]-L-lysyl-[protein] + 4 Fe(3+) + 2 hydrogen sulfide + 2 5'-deoxyadenosine + 2 L-methionine + 2 reduced [2Fe-2S]-[ferredoxin] [RHEA:16585]
